Organism: Lentzea tibetensis. Proteins placed by automatic annotation (unreviewed entries).

Sub-pathway: S-adenosylmethioninamine from S-adenosyl-L-methionine
Step 1 of 1: adenosylmethionine decarboxylase (EC 4.1.1.50). Genes: speD (FKR81_37000, A0A563EHL9)
  S-adenosyl-L-methionine + H(+) = S-adenosyl 3-(methylsulfanyl)propylamine + CO2 [RHEA:15981]

Pathway: S-adenosylmethioninamine biosynthesis (amine and polyamine biosynthesis) in Lentzea tibetensis.
